Multi-process regulation > phosphatidylinositol and inositol phosphate system > biosynthesis > inositol phosphate kinase activities > inositol polyphosphate kinase (ITPK)
Lotus japonicus, MapMan bin assignment (PLAZA 5.0)

Identifier: 27.5.1.5.3
Parent bin: Multi-process regulation > phosphatidylinositol and inositol phosphate system > biosynthesis > inositol phosphate kinase activities

Genes assigned to this bin (5):
Lj5g0013555 Lj4g0008531 Lj2g0019252 Lj1g0006389 Lj4g0019831
